Myo-inositol degradation into D-glucuronate in Senna tora

Class: Polyol metabolism. Proteins placed by automatic annotation (unreviewed entries).

Sub-pathway: D-glucuronate from myo-inositol
Step 1 of 1: inositol oxygenase (EC 1.13.99.1). Genes: G2W53_028152 (A0A834T2V2), G2W53_034876 (A0A834T3E1), G2W53_043026 (A0A834W0C1)
  myo-inositol + O2 = D-glucuronate + H2O + H(+) [RHEA:23696]
